Methylglyoxal degradation in Panaeolus cyanescens

Class: Secondary metabolite metabolism. Proteins placed by automatic annotation (unreviewed entries).

Sub-pathway: (R)-lactate from methylglyoxal
Step 2 of 2: hydroxyacylglutathione hydrolase (EC 3.1.2.6). Genes: CVT24_009389 (A0A409VDK2)
  an S-(2-hydroxyacyl)glutathione + H2O = a 2-hydroxy carboxylate + glutathione + H(+) [RHEA:21864]

Not placed at a step:
Other members. Genes: CVT24_007335 (A0A409W580)
